AGORA2 Helicobacter trogontum 50960 7: Purine synthesis
Organism: Helicobacter trogontum 50960 7
11 reactions and 10 genes.
Reactions are grouped by the subsystem they have in other AGORA2 strains.

- N6-(1,2-Dicarboxyethyl)-AMP <-> AMP + Fumarate in the cytoplasm. adenylsuccinate lyase (EC 4.3.2.2), encoded by C6H30_RS01890. Rhea 16856; KEGG R01083; MetaNetX MNXR95493.
- (S)-2-[5-Amino-1-(5-phospho-D-ribosyl)imidazole-4-carboxamido]succinate <-> 5-Amino-1-(5-Phospho-D-ribosyl)imidazole-4-carboxamide + Fumarate in the cytoplasm. adenylosuccinate lyase (EC 4.3.2.2), encoded by C6H30_RS01890. MetaNetX MNXR95494.
- 10-Formyltetrahydrofolate + 5-Amino-1-(5-Phospho-D-ribosyl)imidazole-4-carboxamide <-> 5-Formamido-1-(5-phospho-D-ribosyl)imidazole-4-carboxamide + 5,6,7,8-Tetrahydrofolate in the cytoplasm. Phosphoribosylaminoimidazolecarboxamide Formyltransferase (EC 2.1.2.3), encoded by C6H30_RS07205 and C6H30_RS07205. Rhea 22195; KEGG R04560; MetaNetX MNXR95639.
- H2O + IMP <-> 5-Formamido-1-(5-phospho-D-ribosyl)imidazole-4-carboxamide in the cytoplasm. IMP Cyclohydrolase (EC 2.1.2.3, 3.5.4.10), encoded by C6H30_RS07205 and C6H30_RS07205. Rhea 18448; KEGG R01127; MetaNetX MNXR100783.
- L-glutamine + H2O + 5-Phospho-alpha-D-ribose 1-diphosphate -> L-glutamate + Diphosphate + 5-Phospho-beta-D-ribosylamine in the cytoplasm. Glutamine Phosphoribosyldiphosphate Amidotransferase (EC 2.4.2.14), encoded by C6H30_RS06580. Rhea 14908; KEGG R01072; MetaNetX MNXR100287.
- ATP + Glycine + 5-Phospho-beta-D-ribosylamine -> ADP + N1-(5-Phospho-D-ribosyl)glycinamide + H+ + phosphate in the cytoplasm. phosphoribosylglycinamide synthetase (EC 6.3.4.13), encoded by C6H30_RS06475. MetaNetX MNXR69784.
- 10-Formyltetrahydrofolate + N1-(5-Phospho-D-ribosyl)glycinamide -> N2-Formyl-N1-(5-phospho-D-ribosyl)glycinamide + H+ + 5,6,7,8-Tetrahydrofolate in the cytoplasm. phosphoribosylglycinamide formyltransferase, irreversible (EC 2.1.2.2), encoded by C6H30_RS09360. MetaNetX MNXR2551.
- ATP + N2-Formyl-N1-(5-phospho-D-ribosyl)glycinamide + L-glutamine + H2O -> ADP + 2-(Formamido)-N1-(5-phospho-D-ribosyl)acetamidine + L-glutamate + H+ + phosphate in the cytoplasm. Phosphoribosylformylglycinamidine Synthase (EC 6.3.5.3), encoded by unknown gene and C6H30_RS00680 and C6H30_RS06355. MetaNetX MNXR103165.
- ATP + 2-(Formamido)-N1-(5-phospho-D-ribosyl)acetamidine -> ADP + 5-amino-1-(5-phospho-D-ribosyl)imidazole + 2 H+ + phosphate in the cytoplasm. phosphoribosylaminoimidazole synthase (EC 6.3.3.1), encoded by C6H30_RS06335. MetaNetX MNXR103157.
- 5-amino-1-(5-phospho-D-ribosyl)imidazole + ATP + Bicarbonate -> 5-amino-1-(5-phospho-D-ribosyl)imidazole-4-carboxylate + ADP + H+ + phosphate in the cytoplasm. Phosphoribosylaminoimidazole carboxylase (EC 4.1.1.21), encoded by unknown gene and C6H30_RS02800. MetaNetX MNXR79878.
- 5-amino-1-(5-phospho-D-ribosyl)imidazole-4-carboxylate + L-aspartate + ATP -> (S)-2-[5-Amino-1-(5-phospho-D-ribosyl)imidazole-4-carboxamido]succinate + ADP + H+ + phosphate in the cytoplasm. phosphoribosylaminoimidazolesuccinocarboxamide synthase (EC 6.3.2.6), encoded by C6H30_RS10035. MetaNetX MNXR103158.